One subsystem of EMBL GEMs Pseudomonas indica NBRC 103045, a genome-scale metabolic model of Pseudomonas indica NBRC 103045: 8 reactions and 5 genes.
The model file names no subsystems; reactions are grouped by the subsystem or pathway that their identifiers have in BiGG, VMH, KEGG or MetaCyc, so a group may be only a fragment of its pathway.

1. Aldehyde dehydrogenase  propanal  NAD
   H2O + NAD+ + Propanal -> 2 H+ + NADH + Propionate (n-C3:0)  (cytosol)
   Genes: WP_011920685.1

2. Aldehyde dehydrogenase  aminoacetaldehyde  NAD
   H2O + NAD+ + Aminoacetaldehyde -> Glycine + H+ + NADH  (cytosol)
   Genes: WP_011920685.1

3. Aldehyde dehydrogenase  hexanal  NAD, EC 1.2.1.3, 1.2.1.36, 1.2.1.48
   H2O + NAD+ + Hexanal -> 2 H+ + Hexanoate (n-C6:0) + NADH  (cytosol)
   Genes: WP_011920685.1

4. Galactarate dehydratase, EC 4.2.1.42
   D Galactarate -> H2O + 5 Dehydro 4 deoxy D glucarate  (cytosol)
   Genes: WP_084336154.1

5. 5 dehydro 4 deoxyglucarate aldolase, EC 4.1.2.20
   5 Dehydro 4 deoxy D glucarate -> Pyruvate + 2 Hydroxy 3 oxopropanoate  (cytosol)

6. 2 hydroxy 3 oxopropionate reductase  NAD, EC 1.1.1, 1.1.1.60
   (R)-Glycerate + NAD+ <-> H+ + NADH + 2 Hydroxy 3 oxopropanoate  (cytosol)
   Genes: WP_084333837.1

7. Glucarate dehydratase, EC 4.2.1.40
   D-Glucarate -> H2O + 5 Dehydro 4 deoxy D glucarate  (cytosol)
   Genes: WP_084336155.1

8. Maltodextrin glucosidase  dextrin
   2 H2O + Dextrin -> 2 D-Glucose  (cytosol)
   Genes: WP_084336562.1

Genes: WP_011920685.1, WP_084336154.1, WP_084336155.1, WP_084333837.1, WP_084336562.1

Subsystem: Carbohydrates and related molecules